phosphatidylglycerol biosynthesis I (plastidic)

Organism: Triticum urartu
Source: WheataCyc enzyme list, placed on PMN pathways by enzyme name (computationally predicted pathway/genome database)

Steps:
[CDP-diacylglycerol biosynthesis II]
1. glycerone phosphate + NAD(P)H + H+ => sn-glycerol 3-phosphate + NAD(P)+ (EC 1.1.1.94; GLYC3PDEHYDROGBIOSYN-RXN)
   no enzyme is linked to this step in the database
2. an acyl-[acyl-carrier protein] + sn-glycerol 3-phosphate => a 2-lysophosphatidate + a soluble [acyl-carrier protein] (EC 2.3.1.15; RXN-10462)
   enzyme: acyl-acp:sn-glycerol-3-phosphate 1-O-acyltransferase, encoded by TuG1812G0400002097.01, TuG1812G0700005485.01, TuG1812G0300001671.01, TuG1812S0002506600.01, TuG1812G0400003222.01, TuG1812U0000128700.01, TuG1812G0400003577.01, TuG1812G0300002555.01, TuG1812G0300002556.01, TuG1812G0200001387.01, TuG1812G0300003763.01, TuG1812G0300004125.01, TuG1812G0100002341.01, TuG1812G0100003187.01, TuG1812G0400000626.01, TuG1812G0500005667.01
3. a 2-lysophosphatidate + an acyl-[acyl-carrier protein] => a phosphatidate + a soluble [acyl-carrier protein] (EC 2.3.1.51; 1-ACYLGLYCEROL-3-P-ACYLTRANSFER-RXN)
   no enzyme is linked to this step in the database
4. CTP + a phosphatidate + H+ => a CDP-diacylglycerol + diphosphate (EC 2.7.7.41; CDPDIGLYSYN-RXN)
   enzyme: CTP:phosphatidate cytidyltransferase, encoded by TuG1812G0600000912.01, TuG1812G0100004594.01, TuG1812U0000036100.01, TuG1812G0100000249.01, TuG1812G0100000257.01, TuG1812G0300003389.01
5. a CDP-diacylglycerol + sn-glycerol 3-phosphate => CMP + a phosphatidylglycerophosphate + H+ (EC 2.7.8.5; PHOSPHAGLYPSYN-RXN)
   enzyme: phosphatidylglycerophosphate synthase, encoded by TuG1812G0300003659.01
6. a phosphatidylglycerophosphate + H2O => a phosphatidylglycerol + phosphate (EC 3.1.3.27; PGPPHOSPHA-RXN)
   enzyme: phosphatidylglycerophosphatase, encoded by TuG1812G0300003676.01

Genes (24): TuG1812G0400002097.01, TuG1812G0700005485.01, TuG1812G0300001671.01, TuG1812S0002506600.01, TuG1812G0400003222.01, TuG1812U0000128700.01, TuG1812G0400003577.01, TuG1812G0300002555.01, TuG1812G0300002556.01, TuG1812G0200001387.01, TuG1812G0300003763.01, TuG1812G0300004125.01, TuG1812G0100002341.01, TuG1812G0100003187.01, TuG1812G0400000626.01, TuG1812G0500005667.01, TuG1812G0600000912.01, TuG1812G0100004594.01, TuG1812U0000036100.01, TuG1812G0100000249.01, TuG1812G0100000257.01, TuG1812G0300003389.01, TuG1812G0300003659.01, TuG1812G0300003676.01

Identifier: PWY4FS-7
Pathway class: Phosphatidylglycerol Biosynthesis
Sub-pathways: CDP-diacylglycerol biosynthesis II
Evidence in the reference record: computational

Summary (from the reference record of this pathway):
This pathway occurs in the plastid. Plastid envelop and thylakoid membranes are predominated by glycolipids. Phosphatidylglycerol is the the only phospholipid found in chloroplast thylakoids, and is critical for the structural and functional integrity of the thylakoid membranes. In this pathway, phosphatidylglycerol is assembled de novo from the newly synthesized fatty acids (acyl-ACPs) within the plastid. It is also referred as the prokaryotic pathway. In Arabidopsis, this pathway accounts for about 85% of phosphatidylglycerol in the plastid.
